Transport, extracellular in Catonella morbi ATCC 51271
Subsystem of AGORA2 Catonella morbi ATCC 51271, a genome-scale metabolic model of Catonella morbi ATCC 51271, version 2.01. It holds 121 reactions and 95 genes.

reaction | equation | compartment | EC | gene rule | PMID
S-Propane-1,2-diol facilitated transport | (S)-propane-1,2-diol [extracellular space] <-> (S)-propane-1,2-diol [cytosol] | several | - | - | -
Acetaldehyde Reversible Transport | Acetaldehyde [extracellular space] <-> Acetaldehyde [cytosol] | several | - | - | -
acetate transporter | Acetate [extracellular space] <-> Acetate [cytosol] | several | - | - | -
Adenosylcobalamin transport via ABC system | Adenosylcobalamin [extracellular space] + ATP [cytosol] + Water [cytosol] -> Adenosylcobalamin [cytosol] + ADP [cytosol] + proton [cytosol] + hydrogenphosphate [cytosol] | several | - | (GCWU000282_RS03745 or GCWU000282_RS11975) and (GCWU000282_RS11985 or GCWU000282_RS03735) and (GCWU000282_RS11980 or GCWU000282_RS03740 or GCWU000282_RS00875) | -
L-alanyl-L-aspartate transport via ABC system | L-alanyl-L-aspartate [extracellular space] + ATP [cytosol] + Water [cytosol] -> ADP [cytosol] + L-alanyl-L-aspartate [cytosol] + proton [cytosol] + hydrogenphosphate [cytosol] | several | - | GCWU000282_RS14210 or GCWU000282_RS14220 or GCWU000282_RS14215 or (GCWU000282_RS11000 or GCWU000282_RS04925 or GCWU000282_RS14235 or GCWU000282_RS11360 or GCWU000282_RS14230) | -
L-alanyl-L-glutamine transport via ABC system | L-alanyl-L-glutamine [extracellular space] + ATP [cytosol] + Water [cytosol] -> ADP [cytosol] + L-alanyl-L-glutamine [cytosol] + proton [cytosol] + hydrogenphosphate [cytosol] | several | - | GCWU000282_RS14210 or GCWU000282_RS14220 or GCWU000282_RS14215 or (GCWU000282_RS11000 or GCWU000282_RS04925 or GCWU000282_RS14235 or GCWU000282_RS11360 or GCWU000282_RS14230) | -
L-alanyl-L-glutamate transport via ABC system | L-alanyl-L-glutamate [extracellular space] + ATP [cytosol] + Water [cytosol] -> ADP [cytosol] + L-alanyl-L-glutamate [cytosol] + proton [cytosol] + hydrogenphosphate [cytosol] | several | - | GCWU000282_RS14210 or GCWU000282_RS14220 or GCWU000282_RS14215 or (GCWU000282_RS11000 or GCWU000282_RS04925 or GCWU000282_RS11360 or GCWU000282_RS14235 or GCWU000282_RS14230) | -
L-alanylglycine transport via ABC system | L-alanylglycine [extracellular space] + ATP [cytosol] + Water [cytosol] -> ADP [cytosol] + L-alanylglycine [cytosol] + proton [cytosol] + hydrogenphosphate [cytosol] | several | - | GCWU000282_RS14210 or GCWU000282_RS14220 or GCWU000282_RS14215 or (GCWU000282_RS11360 or GCWU000282_RS14235 or GCWU000282_RS14230 or GCWU000282_RS04925 or GCWU000282_RS11000) | -
L-alanyl-L-histidine transport via ABC system | L-alanyl-L-histidine [extracellular space] + ATP [cytosol] + Water [cytosol] -> ADP [cytosol] + L-alanyl-L-histidine [cytosol] + proton [cytosol] + hydrogenphosphate [cytosol] | several | - | GCWU000282_RS14210 or GCWU000282_RS14220 or GCWU000282_RS14215 or (GCWU000282_RS14230 or GCWU000282_RS14235 or GCWU000282_RS11360 or GCWU000282_RS11000 or GCWU000282_RS04925) | -
L-alanyl-L-leucine transport via ABC system | L-alanyl-L-leucine [extracellular space] + ATP [cytosol] + Water [cytosol] -> ADP [cytosol] + L-alanyl-L-leucine [cytosol] + proton [cytosol] + hydrogenphosphate [cytosol] | several | - | GCWU000282_RS14210 or GCWU000282_RS14220 or GCWU000282_RS14215 or (GCWU000282_RS11000 or GCWU000282_RS04925 or GCWU000282_RS14235 or GCWU000282_RS11360 or GCWU000282_RS14230) | -
L-alanyl-L-threonine transport via ABC system | L-alanyl-L-threonine [extracellular space] + ATP [cytosol] + Water [cytosol] -> ADP [cytosol] + L-alanyl-L-threonine [cytosol] + proton [cytosol] + hydrogenphosphate [cytosol] | several | - | GCWU000282_RS14210 or GCWU000282_RS14220 or GCWU000282_RS14215 or (GCWU000282_RS11000 or GCWU000282_RS04925 or GCWU000282_RS14230 or GCWU000282_RS11360 or GCWU000282_RS14235) | -
L-Alanine Reversible Transport via Proton Symport | L-alanine [extracellular space] + proton [extracellular space] <-> L-alanine [cytosol] + proton [cytosol] | several | - | - | -
L-arabinose transport via ABC system | L-arabinose [extracellular space] + ATP [cytosol] + Water [cytosol] -> ADP [cytosol] + L-arabinose [cytosol] + proton [cytosol] + hydrogenphosphate [cytosol] | several | 3.6.3.17 | ((GCWU000282_RS11660 or GCWU000282_RS10880) and (GCWU000282_RS14520 or GCWU000282_RS10875 or GCWU000282_RS13470 or GCWU000282_RS11665) and (GCWU000282_RS13475 or GCWU000282_RS11655 or GCWU000282_RS14285 or GCWU000282_RS11340 or GCWU000282_RS10885)) or GCWU000282_RS14480 | -
L arginine transport in via proton symport | L-arginine [extracellular space] + proton [extracellular space] -> L-arginine [cytosol] + proton [cytosol] | several | - | - | -
Y+Lat2 Utilized Transport | L-arginine [extracellular space] + Ornithine [cytosol] <-> L-arginine [cytosol] + Ornithine [extracellular space] | several | - | GCWU000282_RS11740 | -
arsenobetaine transport in via proton symport | Arsenobetaine [extracellular space] + proton [extracellular space] <-> Arsenobetaine [cytosol] + proton [cytosol] | several | - | GCWU000282_RS13825 | -
arsenite transport via diffusion | arsenite [extracellular space] <-> arsenite [cytosol] | several | - | GCWU000282_RS07855 | -
Arsenate transport via permease | arsenate [extracellular space] <-> arsenate [cytosol] | several | - | GCWU000282_RS07855 | -
Biotin transport via ABC system | ATP [cytosol] + Biotin [extracellular space] + Water [cytosol] -> ADP [cytosol] + Biotin [cytosol] + proton [cytosol] + hydrogenphosphate [cytosol] | several | - | GCWU000282_RS09115 | -
Calcium transport via proton antiport, irreversible | calcium(2+) [extracellular space] + proton [cytosol] -> calcium(2+) [cytosol] + proton [extracellular space] | several | - | - | -
Cob(1)alamin transport via ABC system | ATP [cytosol] + Cob(I)alamin [extracellular space] + Water [cytosol] -> ADP [cytosol] + Cob(I)alamin [cytosol] + proton [cytosol] + hydrogenphosphate [cytosol] | several | 3.6.3.33 | (GCWU000282_RS03735 or GCWU000282_RS11985) and (GCWU000282_RS03745 or GCWU000282_RS11975) and unknown gene and (GCWU000282_RS03740 or GCWU000282_RS00875 or GCWU000282_RS11980) | -
Cob(II)alamin transport via ABC system | ATP [cytosol] + Cob(II)alamin [extracellular space] + Water [cytosol] -> ADP [cytosol] + Cob(II)alamin [cytosol] + proton [cytosol] + hydrogenphosphate [cytosol] | several | - | (GCWU000282_RS11975 or GCWU000282_RS03745) and (GCWU000282_RS03735 or GCWU000282_RS11985) and (GCWU000282_RS00875 or GCWU000282_RS03740 or GCWU000282_RS11980) | -
cadmium transport out via ABC system | ATP [cytosol] + Cadmium [cytosol] + Water [cytosol] -> ADP [cytosol] + Cadmium [extracellular space] + proton [cytosol] + hydrogenphosphate [cytosol] | several | 3.6.3.3, 3.6.3.46 | GCWU000282_RS07390 or GCWU000282_RS04310 or GCWU000282_RS11690 or GCWU000282_RS03665 | -
Cellobiose transport via ATP transporter | ATP [cytosol] + cellobiose [extracellular space] + Water [cytosol] -> ADP [cytosol] + cellobiose [cytosol] + proton [cytosol] + hydrogenphosphate [cytosol] | several | - | - | -
L-cysteinylglycine transport via ABC system | ATP [cytosol] + L-cysteinylglycine [extracellular space] + Water [cytosol] -> ADP [cytosol] + L-cysteinylglycine [cytosol] + proton [cytosol] + hydrogenphosphate [cytosol] | several | - | GCWU000282_RS14210 or GCWU000282_RS14220 or GCWU000282_RS14215 or (GCWU000282_RS11360 or GCWU000282_RS14235 or GCWU000282_RS14230 or GCWU000282_RS11000 or GCWU000282_RS04925) | -
CO2 Transporter via Diffusion | Carbon dioxide [extracellular space] <-> Carbon dioxide [cytosol] | several | - | - | -
cobalt transport in/out via permease (no H+) | Co2+ [cytosol] <-> Co2+ [extracellular space] | several | - | GCWU000282_RS04100 | -
Cytidine Transport in via Sodium Symport | Cytidine [extracellular space] + Sodium [extracellular space] -> Cytidine [cytosol] + Sodium [cytosol] | several | - | - | -
M-diaminopimelic acid ABC transport | meso-2,6-Diaminoheptanedioate [extracellular space] + ATP [cytosol] + Water [cytosol] -> meso-2,6-Diaminoheptanedioate [cytosol] + ADP [cytosol] + proton [cytosol] + hydrogenphosphate [cytosol] | several | - | - | -
Fatty acid (dodecanoate) transport via facilitated irreversible diffusion | laurate [extracellular space] <-> laurate [cytosol] | several | - | - | -
Dextrin uptake via ABC transporter | ATP [cytosol] + Dextrin [extracellular space] + Water [cytosol] -> ADP [cytosol] + Dextrin [cytosol] + proton [cytosol] + hydrogenphosphate [cytosol] | several | - | - | -
Gemcitabine (2,2-difluorodeoxycytidine) Purine nucleoside ABC transporter | ATP [cytosol] + Gemcitabine [extracellular space] + Water [cytosol] -> ADP [cytosol] + Gemcitabine [cytosol] + proton [cytosol] + hydrogenphosphate [cytosol] | several | - | - | -
2,2-Difluorodeoxyuridine export | 2,2-Difluorodeoxyuridine [cytosol] -> 2,2-Difluorodeoxyuridine [extracellular space] | several | - | - | -
Deoxyribose transport via ABC system | ATP [cytosol] + 2-deoxy-D-ribose [extracellular space] + Water [cytosol] -> ADP [cytosol] + 2-deoxy-D-ribose [cytosol] + proton [cytosol] + hydrogenphosphate [cytosol] | several | - | (GCWU000282_RS06220 or GCWU000282_RS12430 or GCWU000282_RS05450 or GCWU000282_RS11710 or GCWU000282_RS11180 or GCWU000282_RS15155) and unknown gene and (GCWU000282_RS11185 or GCWU000282_RS11720 or GCWU000282_RS12435 or GCWU000282_RS11715 or GCWU000282_RS06210) and unknown gene | -
D-Lactate Transport via Proton Symport | proton [extracellular space] + D-lactate [extracellular space] <-> proton [cytosol] + D-lactate [cytosol] | several | - | - | -
ethanol reversible transport via proton symport | Ethanol [extracellular space] + proton [extracellular space] <-> Ethanol [cytosol] + proton [cytosol] | several | - | - | -
iron (II) transport via ABC system | ATP [cytosol] + Fe2+ [extracellular space] + Water [cytosol] -> ADP [cytosol] + Fe2+ [cytosol] + proton [cytosol] + hydrogenphosphate [cytosol] | several | - | - | -
iron (III) transport via ABC system | ATP [cytosol] + Fe3+ [extracellular space] + Water [cytosol] -> ADP [cytosol] + Fe3+ [cytosol] + proton [cytosol] + hydrogenphosphate [cytosol] | several | 3.6.3.30 | - | -
iron (III) dicitrate transport via ABC system | ATP [cytosol] + 2 Citrate [extracellular space] + Fe3+ [extracellular space] + Water [cytosol] -> ADP [cytosol] + 2 Citrate [cytosol] + Fe3+ [cytosol] + proton [cytosol] + hydrogenphosphate [cytosol] | several | - | GCWU000282_RS00880 | -
Folate Transport via Proton Symport | Folate [extracellular space] + proton [extracellular space] <-> Folate [cytosol] + proton [cytosol] | several | - | - | -
formate transport in via proton symport | Formate [extracellular space] + proton [extracellular space] <-> Formate [cytosol] + proton [cytosol] | several | - | GCWU000282_RS06165 | -
D-galactose transport via ABC system | ATP [cytosol] + D-Galactose [extracellular space] + Water [cytosol] -> ADP [cytosol] + D-Galactose [cytosol] + proton [cytosol] + hydrogenphosphate [cytosol] | several | 3.6.3.17 | GCWU000282_RS09600 and GCWU000282_RS09610 and GCWU000282_RS09595 | -
Galactose Transport (Uniport) | D-Galactose [extracellular space] <-> D-Galactose [cytosol] | several | - | - | -
D-glucose transport via ABC system | ATP [cytosol] + D-glucose [extracellular space] + Water [cytosol] -> ADP [cytosol] + D-glucose [cytosol] + proton [cytosol] + hydrogenphosphate [cytosol] | several | 3.6.3.17 | ((GCWU000282_RS11655 or GCWU000282_RS13475 or GCWU000282_RS14285 or GCWU000282_RS11340 or GCWU000282_RS10885) and (GCWU000282_RS10880 or GCWU000282_RS11660) and (GCWU000282_RS10875 or GCWU000282_RS14520 or GCWU000282_RS11665 or GCWU000282_RS13470)) or GCWU000282_RS14480 | -
4-aminobutyrate/glutamate antiport | 4-Aminobutanoate [cytosol] + L-glutamate [extracellular space] <-> 4-Aminobutanoate [extracellular space] + L-glutamate [cytosol] | several | - | GCWU000282_RS14345 | -
L-glutamate transport via proton symport, reversible | L-glutamate [extracellular space] + proton [extracellular space] <-> L-glutamate [cytosol] + proton [cytosol] | several | - | - | -
Glycyl-L-asparagine transport via ABC system | ATP [cytosol] + Glycyl-L-asparagine [extracellular space] + Water [cytosol] -> ADP [cytosol] + Glycyl-L-asparagine [cytosol] + proton [cytosol] + hydrogenphosphate [cytosol] | several | - | GCWU000282_RS14210 or GCWU000282_RS14220 or GCWU000282_RS14215 or (GCWU000282_RS11000 or GCWU000282_RS04925 or GCWU000282_RS14230 or GCWU000282_RS14235 or GCWU000282_RS11360) | -
Glycyl-L-aspartate transport via ABC system | ATP [cytosol] + Glycyl-L-aspartate [extracellular space] + Water [cytosol] -> ADP [cytosol] + Glycyl-L-aspartate [cytosol] + proton [cytosol] + hydrogenphosphate [cytosol] | several | - | GCWU000282_RS14210 or GCWU000282_RS14220 or GCWU000282_RS14215 or (GCWU000282_RS14230 or GCWU000282_RS14235 or GCWU000282_RS11360 or GCWU000282_RS11000 or GCWU000282_RS04925) | -
Glycine betaine transport via ABC system | ATP [cytosol] + glycine betaine [extracellular space] + Water [cytosol] -> ADP [cytosol] + glycine betaine [cytosol] + proton [cytosol] + hydrogenphosphate [cytosol] | several | - | GCWU000282_RS09535 | -
Glycine betaine transport via proton symport, reversible | glycine betaine [extracellular space] + proton [extracellular space] <-> glycine betaine [cytosol] + proton [cytosol] | several | - | GCWU000282_RS13825 | -
sn-Glycerol 3-phosphate transport via ABC system | ATP [cytosol] + Glycerol 3-phosphate [extracellular space] + Water [cytosol] -> ADP [cytosol] + Glycerol 3-phosphate [cytosol] + proton [cytosol] + hydrogenphosphate [cytosol] | several | 3.6.3.20 | GCWU000282_RS10170 or GCWU000282_RS14020 or GCWU000282_RS09185 | -
Gly-Cys ABC transporter | ATP [cytosol] + Gly-Cys [extracellular space] + Water [cytosol] -> ADP [cytosol] + Gly-Cys [cytosol] + proton [cytosol] + hydrogenphosphate [cytosol] | several | - | GCWU000282_RS14210 or GCWU000282_RS14220 or GCWU000282_RS14215 or (GCWU000282_RS04925 or GCWU000282_RS11000 or GCWU000282_RS14235 or GCWU000282_RS11360 or GCWU000282_RS14230) | -
Glycyl-L-glutamine transport via ABC system | ATP [cytosol] + Glycyl-L-glutamine [extracellular space] + Water [cytosol] -> ADP [cytosol] + Glycyl-L-glutamine [cytosol] + proton [cytosol] + hydrogenphosphate [cytosol] | several | - | GCWU000282_RS14210 or GCWU000282_RS14220 or GCWU000282_RS14215 or (GCWU000282_RS11000 or GCWU000282_RS04925 or GCWU000282_RS14230 or GCWU000282_RS11360 or GCWU000282_RS14235) | -
Glycyl-L-glutamate transport via ABC system | ATP [cytosol] + Glycyl-L-glutamate [extracellular space] + Water [cytosol] -> ADP [cytosol] + Glycyl-L-glutamate [cytosol] + proton [cytosol] + hydrogenphosphate [cytosol] | several | - | GCWU000282_RS14210 or GCWU000282_RS14220 or GCWU000282_RS14215 or (GCWU000282_RS11000 or GCWU000282_RS04925 or GCWU000282_RS11360 or GCWU000282_RS14235 or GCWU000282_RS14230) | -
Transport of Glycylleucine by the Apical Pept1 Amino Acid Transporters | Glycylleucine [extracellular space] + proton [extracellular space] -> Glycylleucine [cytosol] + proton [cytosol] | several | - | GCWU000282_RS14210 or GCWU000282_RS14220 or GCWU000282_RS14215 or (GCWU000282_RS14230 or GCWU000282_RS14235 or GCWU000282_RS11360 or GCWU000282_RS04925 or GCWU000282_RS11000) | -
Glycyl-L-methionine transport via ABC system | ATP [cytosol] + Glycyl-L-methionine [extracellular space] + Water [cytosol] -> ADP [cytosol] + Glycyl-L-methionine [cytosol] + proton [cytosol] + hydrogenphosphate [cytosol] | several | - | GCWU000282_RS14210 or GCWU000282_RS14220 or GCWU000282_RS14215 or (GCWU000282_RS04925 or GCWU000282_RS11000 or GCWU000282_RS14230 or GCWU000282_RS14235 or GCWU000282_RS11360) | -
Glycyl-L-phenylalanine transport via ABC system | ATP [cytosol] + Glycylphenylalanine [extracellular space] + Water [cytosol] -> ADP [cytosol] + Glycylphenylalanine [cytosol] + proton [cytosol] + hydrogenphosphate [cytosol] | several | - | GCWU000282_RS14210 or GCWU000282_RS14220 or GCWU000282_RS14215 or (GCWU000282_RS11000 or GCWU000282_RS04925 or GCWU000282_RS14235 or GCWU000282_RS11360 or GCWU000282_RS14230) | -
Glycyl-L-proline transport via ABC system | ATP [cytosol] + Glycylproline [extracellular space] + Water [cytosol] -> ADP [cytosol] + Glycylproline [cytosol] + proton [cytosol] + hydrogenphosphate [cytosol] | several | - | GCWU000282_RS14210 or GCWU000282_RS14220 or GCWU000282_RS14215 or (GCWU000282_RS04925 or GCWU000282_RS11000 or GCWU000282_RS14230 or GCWU000282_RS11360 or GCWU000282_RS14235) | -
Glycyl-L-tyrosine transport via ABC system | ATP [cytosol] + Glycyl-L-tyrosine [extracellular space] + Water [cytosol] -> ADP [cytosol] + Glycyl-L-tyrosine [cytosol] + proton [cytosol] + hydrogenphosphate [cytosol] | several | - | GCWU000282_RS14210 or GCWU000282_RS14220 or GCWU000282_RS14215 or (GCWU000282_RS11000 or GCWU000282_RS04925 or GCWU000282_RS14230 or GCWU000282_RS11360 or GCWU000282_RS14235) | -
glycine reversible transport via sodium symport | Glycine [extracellular space] + Sodium [extracellular space] <-> Glycine [cytosol] + Sodium [cytosol] | several | - | GCWU000282_RS13770 | -
H2O Transport via Diffusion | Water [extracellular space] <-> Water [cytosol] | several | - | - | -
hydrogen transport | Hydrogen [cytosol] <-> Hydrogen [extracellular space] | several | - | - | -
Heme transport via ABC system | ATP [cytosol] + Water [cytosol] + Protoheme [extracellular space] -> ADP [cytosol] + proton [cytosol] + Protoheme [cytosol] + hydrogenphosphate [cytosol] | several | 3.6.3.41 | - | -
Mercury (Hg+2) ABC transporter | ATP [cytosol] + Water [cytosol] + Hg2+ [cytosol] -> ADP [cytosol] + proton [cytosol] + Hg2+ [extracellular space] + hydrogenphosphate [cytosol] | several | - | GCWU000282_RS04310 or GCWU000282_RS11690 or GCWU000282_RS03665 or GCWU000282_RS07390 | -
Hypoxanthine Transport | Hypoxanthine [extracellular space] <-> Hypoxanthine [cytosol] | several | - | GCWU000282_RS03570 | -
L-isoleucine transport via ABC system | ATP [cytosol] + Water [cytosol] + L-isoleucine [extracellular space] -> ADP [cytosol] + proton [cytosol] + L-isoleucine [cytosol] + hydrogenphosphate [cytosol] | several | - | GCWU000282_RS09870 or GCWU000282_RS09890 or GCWU000282_RS09880 or GCWU000282_RS09875 or GCWU000282_RS09885 | -
L-isoleucine reversible transport via proton symport | proton [extracellular space] + L-isoleucine [extracellular space] <-> proton [cytosol] + L-isoleucine [cytosol] | several | - | GCWU000282_RS15460 | -
Lactulose transport via proton symport | proton [extracellular space] + Lactulose [extracellular space] <-> proton [cytosol] + Lactulose [cytosol] | several | - | - | -
lactose transport via ABC system (import) | ATP [cytosol] + Water [cytosol] + Lactose [extracellular space] -> ADP [cytosol] + proton [cytosol] + Lactose [cytosol] + hydrogenphosphate [cytosol] | several | - | unknown gene and (GCWU000282_RS08350 or GCWU000282_RS08385 or GCWU000282_RS10160) and unknown gene | -
L-leucine transport via ABC system | ATP [cytosol] + Water [cytosol] + L-leucine [extracellular space] -> ADP [cytosol] + proton [cytosol] + L-leucine [cytosol] + hydrogenphosphate [cytosol] | several | - | GCWU000282_RS09870 or GCWU000282_RS09890 or GCWU000282_RS09880 or GCWU000282_RS09875 or GCWU000282_RS09885 | -
L-leucine reversible transport via proton symport | proton [extracellular space] + L-leucine [extracellular space] <-> proton [cytosol] + L-leucine [cytosol] | several | - | GCWU000282_RS15460 | -
L-Lactate Reversible Transport via Proton Symport | proton [extracellular space] + L-lactate [extracellular space] <-> proton [cytosol] + L-lactate [cytosol] | several | - | GCWU000282_RS04215 | -
maltohexaose transport via ABC system | ATP [cytosol] + Water [cytosol] + Maltohexaose [extracellular space] -> ADP [cytosol] + proton [cytosol] + Maltohexaose [cytosol] + hydrogenphosphate [cytosol] | several | - | (GCWU000282_RS11335 or GCWU000282_RS03640 or GCWU000282_RS09940) or (GCWU000282_RS09945 or GCWU000282_RS09320 or GCWU000282_RS03635) or (GCWU000282_RS03645 or GCWU000282_RS09330) | -
Maltotriose transport via ABC system | ATP [cytosol] + Water [cytosol] + maltotriose [extracellular space] -> ADP [cytosol] + proton [cytosol] + maltotriose [cytosol] + hydrogenphosphate [cytosol] | several | 3.6.3 | (GCWU000282_RS03635 or GCWU000282_RS09320 or GCWU000282_RS09945) and unknown gene and (GCWU000282_RS03645 or GCWU000282_RS09330) and (GCWU000282_RS09940 or GCWU000282_RS03640 or GCWU000282_RS11335) | -
maltose transport via ABC system | ATP [cytosol] + Water [cytosol] + Maltose [extracellular space] -> ADP [cytosol] + proton [cytosol] + Maltose [cytosol] + hydrogenphosphate [cytosol] | several | 3.6.3.19 | ((GCWU000282_RS14285 or GCWU000282_RS11655 or GCWU000282_RS13475 or GCWU000282_RS10885 or GCWU000282_RS11340) and (GCWU000282_RS11660 or GCWU000282_RS10880) and (GCWU000282_RS10875 or GCWU000282_RS14520 or GCWU000282_RS11665 or GCWU000282_RS13470)) or GCWU000282_RS14480 or (unknown gene and (GCWU000282_RS10160 or GCWU000282_RS08350 or GCWU000282_RS08385) and unknown gene) or ((GCWU000282_RS09940 or GCWU000282_RS11335 or GCWU000282_RS03640) and (GCWU000282_RS03635 or GCWU000282_RS09320 or GCWU000282_RS09945) and (GCWU000282_RS09330 or GCWU000282_RS03645)) | -
mannotriose transport via ABC transporter | ATP [cytosol] + Water [cytosol] + mannotriose (beta-1,4) [extracellular space] -> ADP [cytosol] + proton [cytosol] + mannotriose (beta-1,4) [cytosol] + hydrogenphosphate [cytosol] | several | - | - | -
L-methionyl-L-alanine transport via ABC system | ATP [cytosol] + Water [cytosol] + L-methionyl-L-alanine [extracellular space] -> ADP [cytosol] + proton [cytosol] + L-methionyl-L-alanine [cytosol] + hydrogenphosphate [cytosol] | several | - | GCWU000282_RS14210 or GCWU000282_RS14220 or GCWU000282_RS14215 or (GCWU000282_RS04925 or GCWU000282_RS11000 or GCWU000282_RS14230 or GCWU000282_RS11360 or GCWU000282_RS14235) | -
D-methionine transport via ABC system | ATP [cytosol] + Water [cytosol] + D-Methionine [extracellular space] -> ADP [cytosol] + proton [cytosol] + D-Methionine [cytosol] + hydrogenphosphate [cytosol] | several | - | GCWU000282_RS06580 and unknown gene and GCWU000282_RS06570 | -
L-methionine S-oxide transport via ABC system | ATP [cytosol] + Water [cytosol] + L-Methionine Sulfoxide [extracellular space] -> ADP [cytosol] + proton [cytosol] + L-Methionine Sulfoxide [cytosol] + hydrogenphosphate [cytosol] | several | - | GCWU000282_RS06570 and unknown gene and GCWU000282_RS06580 | -
L-methionine R-oxide transport via ABC system | ATP [cytosol] + Water [cytosol] + L-methionine-R-sulfoxide [extracellular space] -> ADP [cytosol] + proton [cytosol] + L-methionine-R-sulfoxide [cytosol] + hydrogenphosphate [cytosol] | several | - | GCWU000282_RS06570 and unknown gene and GCWU000282_RS06580 | -
L-methionine transport via ABC system | ATP [cytosol] + Water [cytosol] + L-methionine [extracellular space] -> ADP [cytosol] + proton [cytosol] + L-methionine [cytosol] + hydrogenphosphate [cytosol] | several | - | unknown gene and GCWU000282_RS06570 and GCWU000282_RS06580 | -
Menaquinone secretion (menaquinone 7) | Menaquinone 7 [extracellular space] -> Menaquinone 7 [cytosol] | several | - | - | -
manganese transport via ABC system | ATP [cytosol] + Water [cytosol] + Mn2+ [extracellular space] -> ADP [cytosol] + proton [cytosol] + Mn2+ [cytosol] + hydrogenphosphate [cytosol] | several | 3.6.3.35 | GCWU000282_RS10135 and GCWU000282_RS10125 and GCWU000282_RS10130 and unknown gene | -
Transport of Ammonium ion | Ammonium [extracellular space] <-> Ammonium [cytosol] | several | 3.2.1.18 | - | -
O2 transport in via diffusion | O2 [extracellular space] -> O2 [cytosol] | several | - | - | -
Octadecanoate transport via proton symport | proton [extracellular space] + octadecanoate (n-C18:0) [extracellular space] -> proton [cytosol] + octadecanoate (n-C18:0) [cytosol] | several | - | - | -
Lead (Pb+2) ABC transporter | ATP [cytosol] + Water [cytosol] + Lead [cytosol] -> ADP [cytosol] + proton [cytosol] + Lead [extracellular space] + hydrogenphosphate [cytosol] | several | - | GCWU000282_RS03665 or GCWU000282_RS04310 or GCWU000282_RS11690 or GCWU000282_RS07390 | -
L-phenylalanine reversible transport via proton symport | proton [extracellular space] + L-phenylalanine [extracellular space] <-> proton [cytosol] + L-phenylalanine [cytosol] | several | - | - | -
Phosphate Transport In/Out via Three Na+ Symporter | 3 Sodium [extracellular space] + hydrogenphosphate [extracellular space] <-> 3 Sodium [cytosol] + hydrogenphosphate [cytosol] | several | - | GCWU000282_RS06105 or GCWU000282_RS14970 | -
Pantothenate transport via ECF transporter | ATP [cytosol] + Water [cytosol] + (R)-Pantothenate [extracellular space] -> ADP [cytosol] + proton [cytosol] + hydrogenphosphate [cytosol] + (R)-Pantothenate [cytosol] | several | - | - | -
L-proline transport via ABC system | ATP [cytosol] + Water [cytosol] + L-proline [extracellular space] -> ADP [cytosol] + proton [cytosol] + hydrogenphosphate [cytosol] + L-proline [cytosol] | several | - | GCWU000282_RS09535 | -
Putrescine-ABC transport | ATP [cytosol] + Water [cytosol] + Putrescine [extracellular space] -> ADP [cytosol] + proton [cytosol] + hydrogenphosphate [cytosol] + Putrescine [cytosol] | several | 3.6.3.31 | unknown genes and GCWU000282_RS05930 | -
raffinose transport via ABC system (import) | ATP [cytosol] + Water [cytosol] + Raffinose [extracellular space] -> ADP [cytosol] + proton [cytosol] + hydrogenphosphate [cytosol] + Raffinose [cytosol] | several | - | - | -
riboflavin transport in via proton symport reversible | proton [extracellular space] + Riboflavin [extracellular space] <-> proton [cytosol] + Riboflavin [cytosol] | several | - | GCWU000282_RS03870 | -
L-rhamnose transport via proton symport | proton [extracellular space] + L-Rhamnose [extracellular space] <-> proton [cytosol] + L-Rhamnose [cytosol] | several | - | - | -
L-serine reversible transport via proton symport | proton [extracellular space] + L-serine [extracellular space] <-> proton [cytosol] + L-serine [cytosol] | several | - | - | -
Siroheme transport via ABC system | ATP [cytosol] + Water [cytosol] + Siroheme [extracellular space] -> ADP [cytosol] + proton [cytosol] + hydrogenphosphate [cytosol] + Siroheme [cytosol] | several | - | - | -
sulfate transport in via proton symport | proton [extracellular space] + sulfate [extracellular space] <-> proton [cytosol] + sulfate [cytosol] | several | - | - | -
spermidine transport via ABC system | ATP [cytosol] + Water [cytosol] + Spermidine [extracellular space] -> ADP [cytosol] + proton [cytosol] + hydrogenphosphate [cytosol] + Spermidine [cytosol] | several | 3.6.3.31 | unknown genes and GCWU000282_RS05930 and unknown genes | -
stachyose transport via ABC system (import) | ATP [cytosol] + Water [cytosol] + Stachyose [extracellular space] -> ADP [cytosol] + proton [cytosol] + hydrogenphosphate [cytosol] + Stachyose [cytosol] | several | - | - | -
succinate transport via proton symport | proton [extracellular space] + Succinate [extracellular space] <-> proton [cytosol] + Succinate [cytosol] | several | - | - | -
sucrose transport in via proton symport | proton [extracellular space] + Sucrose [extracellular space] -> proton [cytosol] + Sucrose [cytosol] | several | - | - | -
taurine transport via ABC system | ATP [cytosol] + Water [cytosol] + Taurine [extracellular space] -> ADP [cytosol] + proton [cytosol] + hydrogenphosphate [cytosol] + Taurine [cytosol] | several | 3.6.3.36 | GCWU000282_RS06555 | -
Thymidine Transport in via Proton Symport Reversible | proton [extracellular space] + Thymidine [extracellular space] <-> proton [cytosol] + Thymidine [cytosol] | several | - | - | -
thiamine transport via ABC system | ATP [cytosol] + Water [cytosol] + Thiamin [extracellular space] -> ADP [cytosol] + proton [cytosol] + hydrogenphosphate [cytosol] + Thiamin [cytosol] | several | - | - | -
L-tryptophan reversible transport via proton symport | proton [extracellular space] + L-tryptophan [extracellular space] <-> proton [cytosol] + L-tryptophan [cytosol] | several | - | - | -
Tetradecanoate transport via proton symport | proton [extracellular space] + tetradecanoate (n-C14:0) [extracellular space] -> proton [cytosol] + tetradecanoate (n-C14:0) [cytosol] | several | - | - | -
L-tyrosine reversible transport via proton symport | proton [extracellular space] + L-tyrosine [extracellular space] <-> proton [cytosol] + L-tyrosine [cytosol] | several | - | - | -
L-valine transport via ABC system | ATP [cytosol] + Water [cytosol] + L-valine [extracellular space] -> ADP [cytosol] + proton [cytosol] + hydrogenphosphate [cytosol] + L-valine [cytosol] | several | - | GCWU000282_RS09870 or GCWU000282_RS09890 or GCWU000282_RS09880 or GCWU000282_RS09875 or GCWU000282_RS09885 | -
L-valine reversible transport via proton symport | proton [extracellular space] + L-valine [extracellular space] <-> proton [cytosol] + L-valine [cytosol] | several | - | GCWU000282_RS15460 | -
D-Xylose Reversible Transport | aldehydo-D-xylose [extracellular space] <-> aldehydo-D-xylose [cytosol] | several | - | GCWU000282_RS06945 or GCWU000282_RS03355 | -
zinc transport via ABC system | ATP [cytosol] + Water [cytosol] + Zinc [extracellular space] -> ADP [cytosol] + proton [cytosol] + hydrogenphosphate [cytosol] + Zinc [cytosol] | several | 3.6.3.5 | (GCWU000282_RS10140 or GCWU000282_RS08085) and GCWU000282_RS08095 and GCWU000282_RS08090 | -
Major Facilitator(MFS) TCDB:2.A.1.14.6 | Chloride [extracellular space] <-> Chloride [cytosol] | several | - | - | -
Copper transport via ABC system | ATP [cytosol] + Cu2+ [extracellular space] + Water [cytosol] -> ADP [cytosol] + Cu2+ [cytosol] + proton [cytosol] + hydrogenphosphate [cytosol] | several | 3.6.3.4 | GCWU000282_RS07390 or GCWU000282_RS03665 or GCWU000282_RS11690 or GCWU000282_RS04310 | -
Copper export via ATPase | ATP [cytosol] + Cu2+ [cytosol] + Water [cytosol] -> ADP [cytosol] + Cu2+ [extracellular space] + proton [cytosol] + hydrogenphosphate [cytosol] | several | 3.6.3, 3.6.3.4 | GCWU000282_RS11690 or GCWU000282_RS04310 or GCWU000282_RS03665 or GCWU000282_RS07390 | -
potassium transport via uniport reversible (facilitated diffusion) | potassium [extracellular space] <-> potassium [cytosol] | several | - | - | -
potassium proton antiporter irreversible | proton [extracellular space] + potassium [cytosol] -> proton [cytosol] + potassium [extracellular space] | several | - | GCWU000282_RS00695 or GCWU000282_RS00690 | -
magnesium transport via ABC system | ATP [cytosol] + Water [cytosol] + magnesium [extracellular space] -> ADP [cytosol] + proton [cytosol] + magnesium [cytosol] + hydrogenphosphate [cytosol] | several | 3.6.3.2 | - | -
magnesium transport in/out via permease (no H+) | magnesium [cytosol] <-> magnesium [extracellular space] | several | - | GCWU000282_RS04100 | -
D-ribose transport out via ABC system | ATP [cytosol] + Water [cytosol] + D-ribose [cytosol] -> ADP [cytosol] + proton [cytosol] + hydrogenphosphate [cytosol] + D-ribose [extracellular space] | several | - | (GCWU000282_RS11715 or GCWU000282_RS12435 or GCWU000282_RS11720 or GCWU000282_RS06210 or GCWU000282_RS11185) and unknown genes and (GCWU000282_RS11180 or GCWU000282_RS15155 or GCWU000282_RS11710 or GCWU000282_RS12430 or GCWU000282_RS05450 or GCWU000282_RS06220) | -
D-ribose transport via ABC system | ATP [cytosol] + Water [cytosol] + D-ribose [extracellular space] -> ADP [cytosol] + proton [cytosol] + hydrogenphosphate [cytosol] + D-ribose [cytosol] | several | 3.6.3.17 | (GCWU000282_RS11185 or GCWU000282_RS12435 or GCWU000282_RS11720 or GCWU000282_RS06210 or GCWU000282_RS11715) and unknown gene and (GCWU000282_RS11710 or GCWU000282_RS15155 or GCWU000282_RS11180 or GCWU000282_RS06220 or GCWU000282_RS12430 or GCWU000282_RS05450) and unknown gene | -

Genes: GCWU000282_RS03745, GCWU000282_RS11975, GCWU000282_RS11985, GCWU000282_RS03735, GCWU000282_RS11980, GCWU000282_RS03740, GCWU000282_RS00875, GCWU000282_RS14210, GCWU000282_RS14220, GCWU000282_RS14215, GCWU000282_RS11000, GCWU000282_RS04925, GCWU000282_RS14235, GCWU000282_RS11360, GCWU000282_RS14230, GCWU000282_RS11660, GCWU000282_RS10880, GCWU000282_RS14520, GCWU000282_RS10875, GCWU000282_RS13470, GCWU000282_RS11665, GCWU000282_RS13475, GCWU000282_RS11655, GCWU000282_RS14285, GCWU000282_RS11340, GCWU000282_RS10885, GCWU000282_RS14480, GCWU000282_RS13825, GCWU000282_RS07855, GCWU000282_RS09115, GCWU000282_RS07390, GCWU000282_RS04310, GCWU000282_RS11690, GCWU000282_RS03665, GCWU000282_RS04100, GCWU000282_RS06220, GCWU000282_RS12430, GCWU000282_RS05450, GCWU000282_RS11710, GCWU000282_RS11180, GCWU000282_RS15155, GCWU000282_RS11185, GCWU000282_RS11720, GCWU000282_RS12435, GCWU000282_RS11715, GCWU000282_RS06210, GCWU000282_RS00880, GCWU000282_RS06165, GCWU000282_RS09600, GCWU000282_RS09610, GCWU000282_RS09595, GCWU000282_RS14345, GCWU000282_RS09535, GCWU000282_RS10170, GCWU000282_RS14020, GCWU000282_RS09185, GCWU000282_RS13770, GCWU000282_RS03570, GCWU000282_RS09870, GCWU000282_RS09890, GCWU000282_RS09880, GCWU000282_RS09875, GCWU000282_RS09885, GCWU000282_RS15460, GCWU000282_RS00695, GCWU000282_RS00690, GCWU000282_RS08350, GCWU000282_RS08385, GCWU000282_RS10160, GCWU000282_RS04215, GCWU000282_RS11335, GCWU000282_RS03640, GCWU000282_RS09940, GCWU000282_RS09945, GCWU000282_RS09320, GCWU000282_RS03635, GCWU000282_RS03645, GCWU000282_RS09330, GCWU000282_RS06580, GCWU000282_RS06570, GCWU000282_RS10135, GCWU000282_RS10125, GCWU000282_RS10130, GCWU000282_RS06105, GCWU000282_RS14970, GCWU000282_RS05930, GCWU000282_RS03870, GCWU000282_RS06555, GCWU000282_RS06945, GCWU000282_RS03355, GCWU000282_RS10140, GCWU000282_RS08085, GCWU000282_RS08095, GCWU000282_RS08090, GCWU000282_RS11740